Organism: Homo sapiens
Evidence: text mining, prediction, high-throughput screens or automatic expansion of pathway diagrams; not curated as such by hand

Text-mined or predicted regulation:
- FOXI3 (Forkhead box protein I3) induces transcription of [this gene product] [GEREDB; PMID 17555741]
- SSRP1 (FACT complex subunit SSRP1) induces transcription of [this gene product] [ExTRI; PMID 21352254]
- Transcription factors without a cited paper, each regulates transcription of [this gene product]: CTCF, EGR1, FOXA1, HNF4A, MITF, STAT1 [PAZAR, DoRothEA confidence D]; CTCFL, SNAI2 [HOCOMOCO, ReMap, DoRothEA confidence C]; E2F6, KDM5B, MBD2, MBD3, NR2F1, ZBTB7A [ReMap, DoRothEA confidence D]; ETS1, NFKB1, POU2F1 [RegNetwork, TRED, DoRothEA confidence D]; TFAP2C [HOCOMOCO, PAZAR, DoRothEA confidence C]

Target: JAG2
Identifier: Q9Y219
Protein name: Protein jagged-2